Organism: Oryza sativa Japonica Group

Ligands in cell-cell communication lists:
A3C7Z3: listed by PlantPhoneDB; from orthologs
LTP (Non-specific lipid-transfer protein 1): listed by PlantPhoneDB; from orthologs
LTP110-A (Non-specific lipid-transfer protein 3): listed by PlantPhoneDB; from orthologs
LTP2-A (Non-specific lipid-transfer protein 2A): listed by PlantPhoneDB; from orthologs
LTP2-B (Non-specific lipid-transfer protein 2B): listed by PlantPhoneDB; from orthologs
Os11g0114900: listed by PlantPhoneDB; from orthologs
Os11g0116000: listed by PlantPhoneDB; from orthologs
Os11g0427800: listed by PlantPhoneDB; from orthologs
Os12g0114500 (Non-specific lipid-transfer protein 4): listed by PlantPhoneDB; from orthologs
Os12g0115300: listed by PlantPhoneDB; from orthologs
Q0IQK7: listed by PlantPhoneDB; from orthologs
Q0IV34: listed by PlantPhoneDB; from orthologs

Receptor: CAM2
Protein name: Calmodulin-2